L-lysine degradation via saccharopine pathway in Acinetobacter beijerinckii CIP 110307

Class: Amino-acid degradation. Proteins placed by automatic annotation (unreviewed entries).

Sub-pathway: glutaryl-CoA from L-lysine
Step 6 of 6: dihydrolipoyllysine-residue succinyltransferase (EC 2.3.1.61). Genes: F933_02650 (N9E2C9)
  N(6)-[(R)-dihydrolipoyl]-L-lysyl-[protein] + succinyl-CoA = N(6)-[(R)-S(8)-succinyldihydrolipoyl]-L-lysyl-[protein] + CoA [RHEA:15213]
